Carbohydrate-active enzymes of one genome, by CAZy family (locus or protein name [GenBank protein]).
Glycoside Hydrolases (GH) in 36 proteins; GlycosylTransferases (GT) in 50 proteins; Polysaccharide Lyases (PL) in 3 proteins; Carbohydrate Esterases (CE) in 4 proteins; Auxiliary Activitys (AA) in 1 proteins; Carbohydrate-Binding Modules (CBM) in 13 proteins

GH3
  EWS90_08735 (NagZ) [QBC06691.1]
  EWS90_00625 (BglX) [QBC05173.1]
GH13
  EWS90_03185 [QBC05656.1]
  EWS90_03415 (fragment) [QBC05702.1]
  EWS90_03190 (TreS) [QBC05657.1]
  EWS90_03245 [QBC05668.1]
GH17+GT2
  EWS90_30900 [QBC10841.1]
GH18+CBM12
  EWS90_04165 [QBC05841.1]
GH19
  EWS90_16575 [QBC08144.1]
  EWS90_15535 [QBC07959.1]
  EWS90_12285 [QBC07362.1]
GH23
  EWS90_08010 [QBC06551.1]
  EWS90_08815 [QBC06707.1]
  EWS90_12985 (MltF) [QBC07498.1]
GH23+CBM50+CBM50+CBM50
  EWS90_01120 [QBC05262.1]
GH24
  EWS90_02110 [QBC05446.1]
GH37
  EWS90_04750 (TreA) [QBC05955.1]
GH39
  EWS90_03840 [QBC05777.1]
GH50
  EWS90_30285 [QBC10722.1]
GH73
  EWS90_30490 (FlgJ) [QBC10763.1]
GH77
  EWS90_03250 (MalQ) [QBC05669.1]
GH102
  EWS90_31200 [QBC10901.1]
GH103
  EWS90_27045 [QBC10127.1]
  EWS90_30940 [QBC10849.1]
  EWS90_14665 (MltB) [QBC07793.1]
  EWS90_14625 [QBC07785.1]
GH166+CE21
  EWS90_09050 [QBC06753.1]
GH186
  EWS90_22885 [QBC09356.1]
GHnc
  EWS90_26205 [QBC09968.1]
  EWS90_06145 [QBC06204.1]
  EWS90_03800 [QBC05769.1]
  EWS90_08515 (MltG) [QBC06649.1]
  EWS90_14660 [QBC07792.1]
GT1
  EWS90_11270 [QBC07168.1]
GT2
  EWS90_23480 [QBC09469.1]
  EWS90_31620 [QBC11484.1]
  EWS90_22890 (MdoH) [QBC09357.1]
  EWS90_30735 [QBC10812.1]
  EWS90_30110 [QBC11473.1]
  EWS90_30520 [QBC10769.1]
  EWS90_28200 [QBC10341.1]
  EWS90_24415 [QBC09648.1]
  EWS90_03820 [QBC05773.1]
  EWS90_09520 [QBC06836.1]
  EWS90_11485 [QBC07210.1]
  EWS90_11550 [QBC07223.1]
GT4
  EWS90_31595 [QBC11481.1]
  EWS90_31615 [QBC10977.1]
  EWS90_20560 [QBC08911.1]
  EWS90_23430 [QBC09459.1]
  EWS90_29175 [QBC10520.1]
  EWS90_20600 [QBC08919.1]
  EWS90_20595 [QBC08918.1]
  EWS90_26230 [QBC09973.1]
  EWS90_20565 [QBC08912.1]
  EWS90_31625 [QBC10978.1]
  EWS90_20605 [QBC08920.1]
  EWS90_27830 [QBC10275.1]
  EWS90_23460 [QBC09465.1]
  EWS90_09495 [QBC06831.1]
  EWS90_03850 [QBC05779.1]
  EWS90_09025 [QBC06748.1]
  EWS90_03835 [QBC05776.1]
  EWS90_09850 [QBC06897.1]
  EWS90_03845 [QBC05778.1]
GT5
  EWS90_03260 (GlgA) [QBC05671.1]
GT9
  EWS90_23420 (WaaF) [QBC09457.1]
  EWS90_23425 (WaaC) [QBC09458.1]
GT19
  EWS90_12025 [QBC07314.1]
GT28
  EWS90_27210 (MurG) [QBC10158.1]
GT30
  EWS90_23540 [QBC09481.1]
GT35
  EWS90_03145 [QBC05648.1]
GT51
  EWS90_23060 [QBC09390.1]
  EWS90_17905 (MtgA) [QBC08404.1]
  EWS90_25045 (MrcB) [QBC09765.1]
GT83
  EWS90_11565 [QBC07226.1]
GT104
  EWS90_07940 (EarP) [QBC06539.1]
GT119
  EWS90_27205 (FtsW) [QBC10157.1]
  EWS90_14670 (RodA) [QBC11374.1]
GT121
  EWS90_23485 [QBC09470.1]
GT126
  EWS90_09525 [QBC06837.1]
GTnc
  EWS90_09515 [QBC06835.1]
PL5
  EWS90_11515 [QBC07216.1]
PL7
  EWS90_30920 [QBC10845.1]
  EWS90_00935 [QBC05232.1]
CE4
  EWS90_32265 (PuuE) [QBC11102.1]
CE9
  EWS90_12950 (NagA) [QBC07491.1]
CE11
  EWS90_27240 [QBC10164.1]
AA10+CBM73
  EWS90_29225 [QBC10530.1]
CBM48+GH13
  EWS90_03195 (GlgB) [QBC05658.1]
  EWS90_03255 (TreZ) [QBC05670.1]
  EWS90_03235 (GlgX) [QBC05666.1]
CBM50
  EWS90_23755 [QBC09522.1]
  EWS90_22045 (LysM) [QBC09194.1]
  EWS90_23880 [QBC09544.1]
  EWS90_19830 [QBC08773.1]
  EWS90_11925 [QBC07295.1]
CBMnc+CBM22
  EWS90_07575 [QBC06470.1]

This is Pseudomonas aeruginosa 1334/14.